RNA biosynthesis > transcriptional regulation > GRF-GIF transcription factor complex > component GRF
Ceratophyllum demersum, MapMan bin assignment (PLAZA 5.0)

Identifier: 15.5.50.1
Parent bin: RNA biosynthesis > transcriptional regulation > GRF-GIF transcription factor complex

Genes assigned to this bin (23):
- CDE08G0533
- CDE11G0904
- CDE11G0058
- CDE07G1525
- CDE04G2062
- CDE06G0926
- CDE08G0858
- CDE11G0131
- CDE05G1499
- CDE06G1817
- CDE04G2604
- CDE02G2768
- CDE02G4227
- CDE02G1805
- CDE09G0396
- CDE12G0876
- CDE04G3543
- CDE04G0798
- CDE05G2279
- CDE06G1973
- CDE05G0834
- CDE04G2815
- CDE04G2864
